A KEGG organism pathway
Organism: Neisseria dentiae (Prokaryotes > Bacteria > Betaproteobacteria > Neisseria)
Projected from a reference pathway through KEGG orthologs, so not all of it need apply to this organism.

## Reactions
- L-Arginine <=> D-Arginine (R00567, EC 5.1.1.10). Catalysed by amino-acid racemase: H3L92_09410.
- L-Alanine <=> D-Alanine (R00401, EC 5.1.1.1). Catalysed by alanine racemase: alr (H3L92_01250).
- D-Alanine => D-Alanyl-D-alanine. ATP + 2 D-Alanine <=> ADP + Orthophosphate + D-Alanyl-D-alanine (R01150, EC 6.3.2.4). Catalysed by D-alanine-D-alanine ligase: H3L92_11075.
- L-Glutamine <=> D-Glutamine (R00579, EC 5.1.1.10). Catalysed by amino-acid racemase: H3L92_09410.
- D-Glutamate => UDP-N-acetylmuramoyl-L-alanyl-D-glutamate. ATP + UDP-N-acetylmuramoyl-L-alanine + D-Glutamate <=> ADP + Orthophosphate + UDP-N-acetylmuramoyl-L-alanyl-D-glutamate (R02783, EC 6.3.2.9). Catalysed by UDP-N-acetylmuramoylalanine--D-glutamate ligase: H3L92_11095.
- L-Glutamate <=> D-Glutamate (R00260, EC 5.1.1.3). Catalysed by glutamate racemase: H3L92_02480.
- L-Serine <=> D-Serine (R00589, EC 5.1.1.10). Catalysed by amino-acid racemase: H3L92_09410.
- L-Ornithine <=> D-Ornithine (R00672, EC 5.1.1.10). Catalysed by amino-acid racemase: H3L92_09410.
- D-Phenylalanine => Phenylpyruvate. D-Phenylalanine + H2O + Quinone <=> Phenylpyruvate + Ammonia + Hydroquinone (R01374, EC 1.4.5.1). Catalysed by D-amino-acid dehydrogenase: H3L92_08180.
- L-Cysteine <=> D-Cysteine (R00903, EC 5.1.1.10). Catalysed by amino-acid racemase: H3L92_09410.
- LL-2,6-Diaminoheptanedioate <=> meso-2,6-Diaminoheptanedioate (R02735, EC 5.1.1.7). Catalysed by diaminopimelate epimerase: dapF (H3L92_05880).
- meso-2,6-Diaminoheptanedioate => L-Lysine. meso-2,6-Diaminoheptanedioate <=> L-Lysine + CO2 (R00451, EC 4.1.1.20). Catalysed by diaminopimelate decarboxylase: lysA (H3L92_10655).
- L-Lysine <=> D-Lysine (R00460, EC 5.1.1.10). Catalysed by amino-acid racemase: H3L92_09410.

This pathway is D-Amino acid metabolism - Neisseria dentiae.
KEGG pathway ndn00470
Class: Metabolism > Metabolism of other amino acids
